Vibrio-natriegens-ATCC_14048-LB (27410/27410-2020-group-project-group-7_vibrio-natriegens): Vitamins and Cofactor Biosynthesis
Organism: Vibrio natriegens NBRC 15636 = ATCC 14048 = DSM 759
4 reactions and 2 genes.
The model file names no subsystems; reactions are grouped by the subsystem or pathway that their identifiers have in BiGG, VMH, KEGG or MetaCyc, so a group may be only a fragment of its pathway.

1. Acyl Carrier Protein Synthase, EC 3.6.1.-
   CoA + H2O → 2 H+ + Pantetheine 4'-phosphate + Adenosine 3',5'-bisphosphate  (cytosol)
   Genes: WP_020335522.1

2. Hydroxymethylpyrimidine kinase (CTP)
   4-Amino-5-hydroxymethyl-2-methylpyrimidine + CTP → 4-Amino-2-methyl-5-phosphomethylpyrimidine + CDP + H+  (cytosol)
   Genes: WP_020335114.1

3. Hydroxymethylpyrimidine kinase (UTP)
   4-Amino-5-hydroxymethyl-2-methylpyrimidine + UTP → 4-Amino-2-methyl-5-phosphomethylpyrimidine + H+ + UDP  (cytosol)
   Genes: WP_020335114.1

4. Hydroxymethylpyrimidine kinase (GTP)
   4-Amino-5-hydroxymethyl-2-methylpyrimidine + GTP → 4-Amino-2-methyl-5-phosphomethylpyrimidine + GDP + H+  (cytosol)
   Genes: WP_020335114.1

Genes: WP_020335522.1, WP_020335114.1